Dioxin degradation - Burkholderia humptydooensis FDAARGOS_899
KEGG pathway bhg00621
Organism: Burkholderia humptydooensis FDAARGOS_899 (Prokaryotes > Bacteria > Betaproteobacteria > Burkholderia)
Derived from the reference map by orthology, which does not show that the pathway is active here.
Class: Metabolism > Xenobiotics biodegradation and metabolism

Reactions
* 2-Hydroxy-2,4-pentadienoate => 4-Hydroxy-2-oxopentanoate. 2-Hydroxy-2,4-pentadienoate + H2O <=> 4-Hydroxy-2-oxopentanoate (R02601, EC 4.2.1.80). Catalysed by 2-keto-4-pentenoate hydratase: I6G56_07575.
* 4-Hydroxy-2-oxopentanoate => Pyruvate + Acetaldehyde. Acetaldehyde + Pyruvate <=> 4-Hydroxy-2-oxopentanoate (R00750, EC 4.1.3.39). Catalysed by 4-hydroxy 2-oxovalerate aldolase: dmpG (I6G56_07585), dmpG (I6G56_27015).
* Acetaldehyde => Acetyl-CoA. Acetaldehyde + CoA + NAD+ <=> Acetyl-CoA + NADH + H+ (R00228, EC 1.2.1.10). Catalysed by acetaldehyde dehydrogenase: I6G56_07580, I6G56_27020.
* 2-Hydroxymuconate <=> gamma-Oxalocrotonate (R03966, EC 5.3.2.6). Catalysed by 4-oxalocrotonate tautomerase: I6G56_26955.
